Organism: Utricularia gibba
Source: MapMan bin assignment (PLAZA 5.0)

Component (1):
unitig_37.g12874

Component (2):
unitig_578.g16332, unitig_8.g4751

Component (2):
unitig_32.g11547, unitig_748.g7488

Component (1):
unitig_578.g16749

Component (1):
unitig_26.g8915

Component (2):
unitig_32.g11150, unitig_748.g7753

Component (1):
unitig_0.g593

MapMan bin: Protein homeostasis > ubiquitin-proteasome system > 26S proteasome > 20S core particle > alpha-type components
Identifier: 19.2.5.1.1
Parent bin: Protein homeostasis > ubiquitin-proteasome system > 26S proteasome > 20S core particle
Child terms with annotated genes: Protein homeostasis > ubiquitin-proteasome system > 26S proteasome > 20S core particle > alpha-type components > component alpha type-1 (1); Protein homeostasis > ubiquitin-proteasome system > 26S proteasome > 20S core particle > alpha-type components > component alpha type-2 (2); Protein homeostasis > ubiquitin-proteasome system > 26S proteasome > 20S core particle > alpha-type components > component alpha type-3 (2); Protein homeostasis > ubiquitin-proteasome system > 26S proteasome > 20S core particle > alpha-type components > component alpha type-4 (1); Protein homeostasis > ubiquitin-proteasome system > 26S proteasome > 20S core particle > alpha-type components > component alpha type-5 (1); Protein homeostasis > ubiquitin-proteasome system > 26S proteasome > 20S core particle > alpha-type components > component alpha type-6 (2); Protein homeostasis > ubiquitin-proteasome system > 26S proteasome > 20S core particle > alpha-type components > component alpha type-7 (1)
